Organism: Oryza punctata
Source: OpunctataCyc enzyme list, placed on PMN pathways by enzyme name (computationally predicted pathway/genome database)

Reactions in order:
1. umbelliferone + prenyl diphosphate => demethylsuberosin + diphosphate (EC 2.5.1.-)
   no enzyme is linked to this step in the database
   follows step 5
2. demethylsuberosin + dioxygen + NADPH => (+)-marmesin + NADP+ + H2O (EC 1.14.14.66)
   no enzyme is linked to this step in the database
3. (+)-marmesin + NADPH + dioxygen => psoralen + NADP+ + acetone + H2O (EC 1.14.14.141)
   enzyme: psoralen synthase, encoded by OPUNC05G20290
4. psoralen + NADPH + H2O => bergaptol + NADP+
   no enzyme is linked to this step in the database
5. bergaptol + S-adenosyl-L-methionine => bergapten + S-adenosyl-L-homocysteine (EC 2.1.1.69)
   no enzyme is linked to this step in the database

Genes (1): OPUNC05G20290

Pathway name: linear furanocoumarin biosynthesis

Identifier: PWY-5365
Pathway class: Coumarins Biosynthesis
Expected taxonomic range: Magnoliophyta
Evidence in the reference record: computational

Summary (from the reference record of this pathway):
Linear furanocoumarin biosynthesis is stimulated by fungal elicitors [PMID 6682038, 8062387] and stresses, such as wounding or acid fog, and serve to reinforce the cell wall. Biosynthesis of bergapten is the last fully elucidated step in this biosynthetic pathway. Further hydoxylated and methyl ester forms are known to be produced through a series of as yet unidentified reactions.
